L-histidine degradation into L-glutamate in Alkalihalophilus pseudofirmus OF4

Class: Amino-acid degradation. Proteins placed by automatic annotation (unreviewed entries).

Sub-pathway: N-formimidoyl-L-glutamate from L-histidine
Step 1 of 3: histidine ammonia-lyase (EC 4.3.1.3). Genes: hutH (BpOF4_16695, D3FQL2)
  L-histidine = trans-urocanate + NH4(+) [RHEA:21232]
Step 2 of 3: urocanate hydratase (EC 4.2.1.49). Genes: hutU (BpOF4_16625, D3FQJ8)
  4-imidazolone-5-propanoate = trans-urocanate + H2O [RHEA:13101]
Step 3 of 3: imidazolonepropionase (EC 3.5.2.7). Genes: hutI (BpOF4_16620, D3FQJ7)
  4-imidazolone-5-propanoate + H2O = N-formimidoyl-L-glutamate [RHEA:23660]
